CTP biosynthesis via de novo pathway in Allosphingosinicella indica

Class: Pyrimidine metabolism. Proteins placed by automatic annotation (unreviewed entries).

Sub-pathway: UDP from UMP (UMPK route)
Step 1 of 1: UMP kinase (EC 2.7.4.22). Genes: pyrH (SAMN06295910_2459, A0A1X7GYL5)
  UMP + ATP = UDP + ADP [RHEA:24400]

Sub-pathway: CTP from UDP
Step 2 of 2: CTP synthase (glutamine hydrolyzing) (EC 6.3.4.2). Genes: pyrG (SAMN06295910_2327, A0A1X7GVH3)
  UTP + L-glutamine + ATP + H2O = CTP + L-glutamate + ADP + phosphate + 2 H(+) [RHEA:26426]
  L-glutamine + H2O = L-glutamate + NH4(+) [RHEA:15889]
  UTP + NH4(+) + ATP = CTP + ADP + phosphate + 2 H(+) [RHEA:16597]
